EMBL GEMs Loktanella fryxellensis DSM 16213: Folate biosynthesis
Organism: Loktanella fryxellensis DSM 16213
3 reactions and 1 gene.
The model file names no subsystems; reactions are grouped by the subsystem or pathway that their identifiers have in BiGG, VMH, KEGG or MetaCyc, so a group may be only a fragment of its pathway.

1. Dihydroneopterin aldolase
   Dihydroneopterin -> Glycolaldehyde + 2 Amino 4 hydroxy 6 hydroxymethyl 7 8 dihydropteridine  (cytosol)

2. Dihydropteroate synthase
   4-Aminobenzoate + 2 Amino 4 hydroxy 6 hydroxymethyl 7 8 dihydropteridine -> Dihydropteroate + H2O  (cytosol)
   Genes: WP_089903953.1

3. PABB, EC 2.6.1.85
   Chorismate + Ammonium -> 4-amino-4-deoxychorismate + H2O  (cytosol)